EMBL GEMs Mesoplasma chauliocola ATCC 49578, a genome-scale metabolic model of Mesoplasma chauliocola ATCC 49578: subsystems with one or two reactions
The model file names no subsystems; reactions are grouped by the subsystem or pathway that their identifiers have in BiGG, VMH, KEGG or MetaCyc, so a group may be only a fragment of its pathway.

Nucleotide Metabolism
1. Adenylate kinase (Inorganic triphosphate) (ADK2), EC 2.7.4.3
   AMP + Inorganic triphosphate <=> ADP + Diphosphate  (cytosol)
   Genes: WP_027875718.1
2. CTP synthase  NH3 (CTPS1), EC 6.3.4.2
   ATP + Ammonium + UTP => ADP + CTP + 2 H+ + Phosphate  (cytosol)
   Genes: WP_027875514.1

Nucleotides
1. Adenylate kinase (d form) (ADKd)
   DAMP + DATP <=> 2 DADP  (cytosol)
   Genes: WP_027875718.1
2. Adenylate kinase (CPK1)
   CMP + CTP <=> 2 CDP  (cytosol)

IMP Biosynthesis
1. Phosphoribosylaminoimidazole carboxylase (AIRCr), EC 4.1.1.21
   5-amino-1-(5-phospho-D-ribosyl)imidazole + CO2 <=> 5-amino-1-(5-phospho-D-ribosyl)imidazole-4-carboxylate + H+  (cytosol)

Cysteine Metabolism
1. Alanyl aminopeptidase (cys-gly) (AMPTASECG), EC 3.4.13.18
   Cys-Gly + H2O => L-Cysteine + Glycine  (cytosol)
   Genes: WP_027875782.1 or WP_027875783.1 or WP_027875784.1
2. Sulfate adenyltransferase (SADT2), EC 2.7.7.4
   ATP + GTP + H2O + Sulfate => Adenosine 5'-phosphosulfate + GDP + Phosphate + Diphosphate  (cytosol)
   Genes: WP_027875536.1

Sulfur metabolism
1. Adenosine 5'-phosphosulfate reductase; (APSR), EC 1.8.4.10
   Adenosine 5'-phosphosulfate + Reduced thioredoxin => AMP + 2 H+ + Sulfite + Oxidized thioredoxin  (cytosol)

Urea cycle/amino group metabolism
1. Arginase (ARGN), EC 3.5.3.1
   L-Arginine + H2O => Ornithine + Urea  (cytosol)

Alanine and Aspartate Metabolism
1. Asparagine synthetase (ASNS2), EC 6.3.1.1
   L-Aspartate + ATP + Ammonium => AMP + L-Asparagine + H+ + Diphosphate  (cytosol)

Aromatic Compound degradation
1. Benzoate CoA ligase (BCOALIG), EC 6.2.1.25
   ATP + CoA + 4 H+ + Benzoate => AMP + Diphosphate + Benzoyl-CoA  (cytosol)
2. Benzoylsuccinyl-CoA thiolase (BSCT)
   CoA + 4 H+ + O-Succinylbenzoyl-CoA <=> Succinyl-CoA + Benzoyl-CoA  (cytosol)

Starch and sucrose metabolism
1. Beta-glucoside kinase (BGLK)
   ATP + H2O + Cellobiose => ADP + D-Glucose 6-phosphate + D-Glucose + H+  (cytosol)
   Genes: WP_027875847.1

Cellulose Metabolism
1. Cellobiose phosphorylase (CEPA), EC 2.4.1.20
   Phosphate + Cellobiose <=> D-Glucose 1-phosphate + D-Glucose  (cytosol)

Purine metabolism
1. Deoxyadenosine kinase (DADNK), EC 2.7.1.76
   ATP + Deoxyadenosine => ADP + DAMP + H+  (cytosol)
   Genes: WP_036246595.1
2. Deoxyguanosine kinase (DGNSK), EC 2.7.1.113, 2.7.1.145, 2.7.1.74
   ATP + Deoxyguanosine => ADP + DGMP + H+  (cytosol)
   Genes: WP_027875434.1

Transport, Outer Membrane
1. Fatty acid (dodecanoate) transport via facilitated irreversible diffusion (extracellular to periplasm) (DDCAtexi)
   Dodecanoate (n-C12:0) [extracellular space] => Dodecanoate (n-C12:0) [periplasm]

Fructose and mannose metabolism
1. D Fructose 1 phosphate D glyceraldehyde 3 phosphate lyase (FBA2), EC 4.1.2.13
   D-Fructose 1-phosphate <=> Dihydroxyacetone phosphate + D-Glyceraldehyde  (cytosol)
   Genes: WP_027875521.1

Glycine, serine and threonine metabolism
1. Glycine-cleavage complex (GCCa), EC 1.4.4.2
   Glycine + H+ + Lipoylprotein => CO2 + S Aminomethyldihydrolipoylprotein  (cytosol)

One carbon pool by folate
1. Glycine cleavage complex (GCCb), EC 2.1.2.10
   5,6,7,8-Tetrahydrofolate + S Aminomethyldihydrolipoylprotein => 5,10-Methylenetetrahydrofolate + Ammonium + Dihydrolipolprotein  (cytosol)

Glycine and Serine Metabolism
1. Phosphoserine phosphatase (L-serine) (PSP_L), EC 3.1.3.3
   H2O + O-Phospho-L-serine => Phosphate + L-Serine  (cytosol)
   Genes: WP_027875595.1
2. Glycine hydroxymethyltransferase, reversible (GHMT2r), EC 2.1.2.1
   L-Serine + 5,6,7,8-Tetrahydrofolate <=> Glycine + H2O + 5,10-Methylenetetrahydrofolate  (cytosol)
   Genes: WP_027875753.1

Methylglyoxal Metabolism
1. Hydroxyacylglutathione hydrolase (GLYOX), EC 3.1.2.6
   H2O + (R)-S-Lactoylglutathione => Reduced glutathione + H+ + D-Lactate  (cytosol)
   Genes: WP_084545412.1
2. Methylglyoxal synthase (MGSA), EC 4.2.3.3
   Dihydroxyacetone phosphate => Methylglyoxal + Phosphate  (cytosol)
   Genes: none (spontaneous)

Calvin cycle/Pentose phosphate pathway
1. Glyoxalase I; Ni-dependent (GLYOX_1), EC 4.4.1.5
   (R)-S-Lactoylglutathione <=> Reduced glutathione + Methylglyoxal  (cytosol)

Polyprenyl Metabolism
1. 2C-methyl-D-erythritol 2,4 cyclodiphosphate dehydratase (MECDPDH)
   2-C-methyl-D-erythritol 2,4-cyclodiphosphate + H+ => 1-hydroxy-2-methyl-2-(E)-butenyl 4-diphosphate + H2O  (cytosol)

Vitamins and Cofactor Biosynthesis
1. 5,10-methylenetetrahydrofolate reductase (FADH2) (MTHFR), EC 1.7.99.5
   FADH2 + H+ + 5,10-Methylenetetrahydrofolate => 5-Methyltetrahydrofolate + FAD  (cytosol)

NAD Metabolism
1. Nicotinate-mononucleotide adenylyltransferase (NADS2), EC 6.3.5.1
   ATP + Deamino-NAD+ + L-Glutamine + H2O => AMP + L-Glutamate + H+ + NAD+ + Diphosphate  (cytosol)
   Genes: WP_027875409.1

Biomass and maintenance functions
1. Nucleoside-triphosphatase (ATP) (NTP1), EC 3.6.4.9
   ATP + H2O => ADP + H+ + Phosphate  (cytosol)
   Genes: WP_027875265.1 or WP_027875636.1 or WP_027875873.1
2. ATP maintenance requirement (ATPM), EC 3.6.1.15, 3.6.1.3, 3.6.1.5
   ATP + H2O => ADP + H+ + Phosphate  (cytosol)
   Genes: none (spontaneous)

Gluconeogenesis
1. Pyruvate dehydrogenase (lipoamide) (PDHa), EC 1.2.4.1
   H+ + Pyruvate + Lipoamide => CO2 + S-Acetyldihydrolipoamide  (cytosol)
2. Pyruvate dehydrogenase (dihydrolipoamide) reversible (PDHbr), EC 2.3.1.12
   CoA + S-Acetyldihydrolipoamide <=> Acetyl-CoA + Dihydrolipoamide  (cytosol)

TCA cycle
1. Pyruvate dehydrogenase (dihydrolipoamide dehydrogenase) reversible (PDHcr), EC 1.8.1.4
   NAD+ + Dihydrolipoamide => H+ + NADH + Lipoamide  (cytosol)
   Genes: WP_027875809.1

Anaplerotic Reactions
1. Inorganic diphosphatase (PPA), EC 3.6.1.1
   H2O + Diphosphate => H+ + 2 Phosphate  (cytosol)
   Genes: WP_027875431.1

Histidine metabolism
1. Phosphoribosylpyrophosphate synthetase (PRPPS), EC 2.7.6.1
   ATP + Alpha-D-Ribose 5-phosphate <=> AMP + H+ + 5-Phospho-alpha-D-ribose 1-diphosphate  (cytosol)
   Genes: WP_027875778.1

Raffinose Metabolism
1. Raffinose hydrolyzing enzyme (RAFH), EC 3.2.1.26
   H2O + Raffinose => D-Fructose + Melibiose  (cytosol)
   Genes: WP_027875413.1 or WP_027875606.1

Amino acids and related molecules
1. 5 deoxyribos 5 ylhomocysteinase (RHCYS), EC 4.4.1.21
   H2O + S-Ribosyl-L-homocysteine => L-Homocysteine + D-Ribose  (cytosol)

Glycogen and sucrose metabolism
1. Sucrose-phosphate phosphatase (SPP), EC 3.1.3.24
   H2O + Sucrose 6-phosphate => Phosphate + Sucrose  (cytosol)

Oxidoreduction of electron transfer metabolites
1. Succinyl-coA reductase (NADPH) (SSCOARy), EC 1.2.1.76
   H+ + NADPH + Succinyl-CoA <=> CoA + NADP+ + Succinic semialdehyde  (cytosol)
   Genes: WP_027875299.1

Citric Acid Cycle
1. Succinate dehydrogenase (SUCD1), EC 1.3.5.1
   FADH2 + Fumarate => FAD + Succinate  (cytosol)
2. Succinyl-CoA synthetase (ADP-forming) (SUCOAS), EC 6.2.1.5
   ATP + CoA + Succinate <=> ADP + Phosphate + Succinyl-CoA  (cytosol)

Glycine, serine, alanine, and threonine metabolism
1. Threonine aldolase (THRAi), EC 4.1.2.5
   L-Threonine => Acetaldehyde + Glycine  (cytosol)

Tyrosine, Tryptophan, and Phenylalanine Metabolism
1. Tryptophanase (L-tryptophan) (TRPAS2), EC 4.1.99.1
   H2O + L-Tryptophan <=> Indole + Ammonium + Pyruvate  (cytosol)